A KEGG organism pathway
Organism: Corynebacterium durum (Prokaryotes > Bacteria > Actinomycetota > Corynebacterium)
The steps and any description are KEGG's general ones. This genome's genes are matched to them by orthology.

## Reactions
* 1-Acyl-sn-glycerol 3-phosphate => Phosphatidate. Phosphatidate + CoA <=> 1-Acyl-sn-glycerol 3-phosphate + Acyl-CoA (R02241, EC 2.3.1.51). Catalysed by 1-acyl-sn-glycerol-3-phosphate acyltransferase: plsC1 (CDUR_09160).
* 1,2-Diacyl-sn-glycerol => Triacylglycerol. Triacylglycerol + CoA <=> 1,2-Diacyl-sn-glycerol + Acyl-CoA (R02251, EC 2.3.1.20). Catalysed by diacylglycerol O-acyltransferase / trehalose O-mycolyltransferase / mycolyltransferase Ag85: fbpB1 (CDUR_02165), fbpA5 (CDUR_12550).
* sn-Glycerol 3-phosphate => Glycerol. sn-Glycerol 3-phosphate + H2O <=> Glycerol + Orthophosphate (R00841, EC 3.1.3.21). Catalysed by glycerol-1-phosphatase: yutF (CDUR_06135).
* Glycerol => sn-Glycerol 3-phosphate. ATP + Glycerol <=> ADP + sn-Glycerol 3-phosphate (R00847, EC 2.7.1.30). Catalysed by glycerol kinase: glpK (CDUR_02770).
* Digalactosyl-diacylglycerol => 1,2-Diacyl-3-beta-D-galactosyl-sn-glycerol. Digalactosyl-diacylglycerol + H2O <=> 1,2-Diacyl-3-beta-D-galactosyl-sn-glycerol + D-Galactose (R04470, EC 3.2.1.22). Catalysed by alpha-galactosidase: rafA (CDUR_06070).
* D-Glycerate => 2-Phospho-D-glycerate. D-Glycerate + ATP <=> 2-Phospho-D-glycerate + ADP (R08572, EC 2.7.1.165). Catalysed by glycerate 2-kinase: glxK (CDUR_08545), garK (CDUR_10410).
* Glycerol <=> D-Glyceraldehyde. Glycerol + NADP+ <=> D-Glyceraldehyde + NADPH + H+ (R01041, EC 1.1.1.2). Catalysed by alcohol dehydrogenase (NADP+): adhA (CDUR_05340).

Name of this pathway: Glycerolipid metabolism - Corynebacterium durum
KEGG pathway cdur00561
Class: Metabolism > Lipid metabolism
